Organism: Dioscorea dumetorum
Source: MapMan bin assignment (PLAZA 5.0)

Genes assigned to this bin (3):
- DDU213G0014
- DDU211G0009
- DDU274G0564

MapMan bin: Cell cycle organisation > mitosis and meiosis > metaphase to anaphase transition > Anaphase-Promoting Complex/Cyclosome (APC/C)-dependent ubiquitination > APC/C E3 ubiquitin protein ligase complex > platform subcomplex > component APC4
Identifier: 13.3.3.1.1.1.2
Parent bin: Cell cycle organisation > mitosis and meiosis > metaphase to anaphase transition > Anaphase-Promoting Complex/Cyclosome (APC/C)-dependent ubiquitination > APC/C E3 ubiquitin protein ligase complex > platform subcomplex
